A KEGG organism pathway
Organism: Globicephala melas (long-finned pilot whale) (Eukaryotes > Animals > Mammals > Artiodactyla)
Projected from a reference pathway through KEGG orthologs, so not all of it need apply to this organism.

Genes
- DPP4 (115851015): dipeptidyl-peptidase 4 [K01278; EC 3.4.14.5]
- PRCP (115841722): lysosomal Pro-X carboxypeptidase [K01285; EC 3.4.16.2]
- CPB1 (115862120): carboxypeptidase B [K01291; EC 3.4.17.2]
- PRSS2 (115851779): trypsin [K01312; EC 3.4.21.4]
- 115851935: trypsin [K01312; EC 3.4.21.4]
- 115858043: pancreatic endopeptidase E [K01345; EC 3.4.21.70]
- 115867144: pancreatic elastase II [K01346; EC 3.4.21.71]
- MME (115846150): neprilysin [K01389; EC 3.4.24.11]
- MEP1A (115860852): meprin A [K01395; EC 3.4.24.18]
- 115844665: sodium/potassium-transporting ATPase subunit alpha [K01539; EC 7.2.2.13]
- ATP1A1 (115859798): sodium/potassium-transporting ATPase subunit alpha [K01539; EC 7.2.2.13]
- 115862686: sodium/potassium-transporting ATPase subunit alpha [K01539; EC 7.2.2.13]
- ATP1A3 (132594066): sodium/potassium-transporting ATPase subunit alpha [K01539; EC 7.2.2.13]
- ATP1B4 (115846301): sodium/potassium-transporting ATPase subunit beta [K01540]
- ATP1B2 (115855877): sodium/potassium-transporting ATPase subunit beta [K01540]
- ATP1B3 (115862018): sodium/potassium-transporting ATPase subunit beta [K01540]
- ATP1B1 (115863076): sodium/potassium-transporting ATPase subunit beta [K01540]
- KCNK5 (115860731): potassium channel subfamily K member 5 [K04916]
- KCNQ1 (115840390): potassium voltage-gated channel KQT-like subfamily member 1 [K04926]
- KCNN4 (115862344): potassium intermediate/small conductance calcium-activated channel subfamily N member 4 [K04945]
- KCNJ13 (115861069): potassium inwardly-rectifying channel subfamily J member 13 [K05006]
- 115853241: solute carrier family 6 (neurotransmitter transporter) member 19 [K05334]
- SLC1A1 (115863860): excitatory amino acid transporter 3 [K05612]
- SLC1A5 (115862257): solute carrier family 1 (neutral amino acid transporter), member 5 [K05616]
- SLC8A3 (115852048): (RefSeq) sodium\/calcium exchanger 3 isoform X5 [K05849]
- SLC8A1 (115854091): (RefSeq) sodium\/calcium exchanger 1 isoform X3 [K05849]
- SLC8A2 (115862239): (RefSeq) sodium\/calcium exchanger 2 isoform X1 [K05849]
- COL1A1 (115843597): (RefSeq) collagen alpha-1(I) chain [K06236]
- COL1A2 (115853690): (RefSeq) collagen alpha-2(I) chain [K06236]
- COL4A3 (115839388): (RefSeq) collagen alpha-3(IV) chain [K06237]
- COL4A4 (115839474): (RefSeq) collagen alpha-4(IV) chain [K06237]
- COL4A5 (115841634): (RefSeq) collagen alpha-5(IV) chain isoform X1 [K06237]
- COL4A6 (115841660): (RefSeq) collagen alpha-6(IV) chain [K06237]
- COL4A2 (115853360): (RefSeq) collagen alpha-2(IV) chain [K06237]
- COL4A1 (115853361): (RefSeq) collagen alpha-1(IV) chain isoform X1 [K06237]
- COL6A1 (115841567): (RefSeq) collagen alpha-1(VI) chain [K06238]
- COL6A2 (115841571): (RefSeq) collagen alpha-2(VI) chain isoform X1 [K06238]
- COL6A3 (115856925): (RefSeq) collagen alpha-3(VI) chain isoform X1 [K06238]
- COL6A5 (115863488): (RefSeq) collagen alpha-5(VI) chain [K06238]
- 115863489: collagen alpha-6(VI) chain [K06238]
- SLC3A2 (115840616): solute carrier family 3, member 2 [K06519]
- COL18A1 (115841562): (RefSeq) collagen alpha-1(XVIII) chain isoform X2 [K06823]
- COL17A1 (115857976): collagen type XVII alpha [K07603]
- COL9A3 (115844510): collagen type IX alpha [K08131]
- COL9A1 (115854746): collagen type IX alpha [K08131]
- COL9A2 (115859276): collagen type IX alpha [K08131]
- COL14A1 (115863195): collagen type XIV alpha [K08133]
- COL15A1 (115838687): collagen type XV alpha [K08135]
- SLC16A10 (115866917): MFS transporter, MCT family, solute carrier family 16 (monocarboxylic acid transporters), member 10 [K08187]
- 115851671: carboxypeptidase A1 [K08779; EC 3.4.17.1]
- CPA3 (115862102): carboxypeptidase A3 [K08780; EC 3.4.17.1]
- SLC9A3 (115853165): solute carrier family 9 (sodium/hydrogen exchanger), member 3 [K12040]
- SLC7A8 (115852122): solute carrier family 7 (L-type amino acid transporter), member 8 [K13781]
- SLC7A9 (115862525): solute carrier family 7 (L-type amino acid transporter), member 9/15 [K13868]
- SLC15A1 (115853422): solute carrier family 15 (oligopeptide transporter), member 1 [K14206]
- SLC38A2 (115841410): solute carrier family 38 (sodium-coupled neutral amino acid transporter), member 2 [K14207]
- XPNPEP2 (115846274): Xaa-Pro aminopeptidase 2 [K14208; EC 3.4.11.9]
- 115840783: proton-coupled amino acid transporter 2 [K14209]
- SLC36A3 (115840785): (RefSeq) proton-coupled amino acid transporter 3 [K14209]
- 115840788: proton-coupled amino acid transporter 1 isoform X5 [K14209]
- SLC36A4 (115867539): (RefSeq) neutral amino acid uniporter 4 isoform X1 [K14209]
- SLC3A1 (115854060): solute carrier family 3 (neutral and basic amino acid transporter), member 1 [K14210]
- ELN (115861298): elastin [K14211]
- COL13A1 (115856319): (RefSeq) collagen alpha-1(XIII) chain isoform X1 [K16617]
- COL7A1 (115858819): collagen type VII alpha [K16628]
- COL21A1 (115844156): collagen type XXI alpha [K16629]
- COL22A1 (115863268): collagen type XXII alpha [K16630]
- COL10A1 (115851537): collagen type X alpha [K19479]
- COL2A1 (115841282): (RefSeq) collagen alpha-1(II) chain [K19719]
- COL3A1 (115849096): (RefSeq) collagen alpha-1(III) chain [K19720]
- COL5A1 (115842943): (RefSeq) collagen alpha-1(V) chain isoform X1 [K19721]
- COL5A2 (115849090): (RefSeq) collagen alpha-2(V) chain [K19721]
- COL11A2 (115850318): (RefSeq) collagen alpha-2(XI) chain isoform X1 [K19721]
- COL27A1 (115854552): (RefSeq) collagen alpha-1(XXVII) chain isoform X1 [K19721]
- COL24A1 (115858358): (RefSeq) collagen alpha-1(XXIV) chain isoform X1 [K19721]
- COL11A1 (115859649): (RefSeq) collagen alpha-1(XI) chain isoform X2 [K19721]
- COL5A3 (115865173): (RefSeq) collagen alpha-3(V) chain isoform X1 [K19721]
- COL23A1 (115847210): (RefSeq) collagen alpha-1(XXIII) chain [K24355]
- COL20A1 (115844513): collagen type XX alpha [K24357]

The pathway described above: Protein digestion and absorption - Globicephala melas (long-finned pilot whale)
KEGG pathway gmf04974
Class: Organismal Systems > Digestive system

Protein is a dietary component essential for nutritional homeostasis in humans. Normally, ingested protein undergoes a complex series of degradative processes following the action of gastric, pancreatic and small intestinal enzymes. The result of this proteolytic activity is a mixture of amino acids and small peptides. Amino acids (AAs) are transported into the enterocyte (intestinal epithelial cell) by a variety of AA transporters that are specific for cationic (basic) AA, neutral AA, and anionic (acidic) AA. Small peptides are absorbed into enterocytes by the PEPT1 transporter. Inside enterocytes peptides are hydrolyzed, and the resulting amino acids are released together with those absorbed by AA transporters into blood via multiple, basolateral, AA transporters. Hydrolysis-resistant peptides, however, are transported out of the cells by a basolateral peptide transporter that has not been identified molecularly.
